# Methane metabolism - Streptomyces roseicoloratus
KEGG pathway sroc00680
Organism: Streptomyces roseicoloratus (Prokaryotes > Bacteria > Actinomycetota > Streptomyces)
Genes are placed on KEGG's reference pathway by orthology. The organism may not use every step.
Class: Metabolism > Energy metabolism

[Serine biosynthesis, glycerate-3P => serine (module M00020, complete in this genome)]
Step 1: 3-Phospho-D-glycerate => 3-Phosphonooxypyruvate. 3-Phospho-D-glycerate + NAD+ <=> 3-Phosphonooxypyruvate + NADH + H+ (R01513, EC 1.1.1.95). Catalysed by D-3-phosphoglycerate dehydrogenase / 2-oxoglutarate reductase: serA (RGF97_08725).
Step 2: 3-Phosphonooxypyruvate => O-Phospho-L-serine. O-Phospho-L-serine + 2-Oxoglutarate <=> 3-Phosphonooxypyruvate + L-Glutamate (R04173, EC 2.6.1.52). Catalysed by phosphoserine aminotransferase: serC (RGF97_13635).
Step 3: O-Phospho-L-serine => L-Serine. O-Phospho-L-serine + H2O <=> L-Serine + Orthophosphate (R00582, EC 3.1.3.3). Catalysed by phosphoserine phosphatase: serB (RGF97_26985).

[Formaldehyde assimilation, ribulose monophosphate pathway (module M00345, partly present)]
Step 1: D-Ribulose 5-phosphate + Formaldehyde => D-arabino-Hex-3-ulose 6-phosphate. Reaction R05338. No gene is listed for this step.
Step 2: D-arabino-Hex-3-ulose 6-phosphate => D-Fructose 6-phosphate. Reaction R05339. No gene is listed for this step.
Step 3: D-Fructose 6-phosphate => D-Fructose 1,6-bisphosphate. ATP + D-Fructose 6-phosphate <=> ADP + D-Fructose 1,6-bisphosphate (R00756, EC 2.7.1.11). Catalysed by ATP-dependent phosphofructokinase / diphosphate-dependent phosphofructokinase: RGF97_09100, RGF97_29825.
Step 4: D-Fructose 1,6-bisphosphate <=> D-Glyceraldehyde 3-phosphate. D-Fructose 1,6-bisphosphate <=> Glycerone phosphate + D-Glyceraldehyde 3-phosphate (R01068, EC 4.1.2.13). Catalysed by fructose-bisphosphate aldolase, class II: fbaA (RGF97_17495).

[Further reactions]
  Glycine => L-Serine. 5,10-Methylenetetrahydrofolate + Glycine + H2O <=> Tetrahydrofolate + L-Serine (R00945, EC 2.1.2.1). Catalysed by glycine hydroxymethyltransferase: glyA (RGF97_08930), glyA (RGF97_09435).
  Phosphoenolpyruvate => Oxaloacetate. Orthophosphate + Oxaloacetate <=> H2O + Phosphoenolpyruvate + CO2 (R00345, EC 4.1.1.31). Catalysed by phosphoenolpyruvate carboxylase: ppc (RGF97_19885).
  Oxaloacetate => (S)-Malate. (S)-Malate + NAD+ <=> Oxaloacetate + NADH + H+ (R00342, EC 1.1.1.37). Catalysed by malate dehydrogenase: RGF97_12025.
  Acetate <=> Acetyl phosphate. ATP + Acetate <=> ADP + Acetyl phosphate (R00315, EC 2.7.2.1). Catalysed by acetate kinase: RGF97_09110.
  Acetyl phosphate <=> Acetyl-CoA. Acetyl-CoA + Orthophosphate <=> CoA + Acetyl phosphate (R00230, EC 2.3.1.8). Catalysed by phosphate acetyltransferase: pta (RGF97_09105).
  Acetate <=> Acetyl-CoA. ATP + Acetate + CoA <=> AMP + Diphosphate + Acetyl-CoA (R00235, EC 6.2.1.1). Catalysed by acetyl-CoA synthetase: RGF97_04880, RGF97_05140, acsA (RGF97_31560).
  5-Amino-6-(1-D-ribitylamino)uracil => 5-Amino-5-(4-hydroxybenzyl)-6-(D-ribitylimino)-5,6-dihydrouracil. 5-Amino-6-(1-D-ribitylamino)uracil + L-Tyrosine + S-Adenosyl-L-methionine <=> 5-Amino-5-(4-hydroxybenzyl)-6-(D-ribitylimino)-5,6-dihydrouracil + Iminoglycine + L-Methionine + 5'-Deoxyadenosine (R12161, EC 2.5.1.147). Catalysed by FO synthase: RGF97_19325.
  5-Amino-5-(4-hydroxybenzyl)-6-(D-ribitylimino)-5,6-dihydrouracil => 7,8-Didemethyl-8-hydroxy-5-deazariboflavin. 5-Amino-5-(4-hydroxybenzyl)-6-(D-ribitylimino)-5,6-dihydrouracil + S-Adenosyl-L-methionine <=> 7,8-Didemethyl-8-hydroxy-5-deazariboflavin + Ammonia + L-Methionine + 5'-Deoxyadenosine (R12162, EC 4.3.1.32). Catalysed by FO synthase: RGF97_19325.
  Coenzyme F420-0 => Coenzyme F420-1. Coenzyme F420-0 + GTP + L-Glutamate <=> Coenzyme F420-1 + GDP + Orthophosphate (R09399, EC 6.3.2.31). Catalysed by dehydro coenzyme F420 reductase / coenzyme F420-0:L-glutamate ligase / coenzyme F420-1:gamma-L-glutamate ligase: RGF97_20420.
  Coenzyme F420-1 => Coenzyme F420. Coenzyme F420-1 + GTP + L-Glutamate <=> Coenzyme F420 + GDP + Orthophosphate (R09400, EC 6.3.2.34). Catalysed by dehydro coenzyme F420 reductase / coenzyme F420-0:L-glutamate ligase / coenzyme F420-1:gamma-L-glutamate ligase: RGF97_20420.
  (2R)-O-Phospho-3-sulfolactate => (2R)-3-Sulfolactate. (2R)-O-Phospho-3-sulfolactate + H2O <=> (2R)-3-Sulfolactate + Orthophosphate (R05789, EC 3.1.3.71). Catalysed by 2-phosphosulfolactate phosphatase: RGF97_00400, RGF97_00405, RGF97_32905.
  (2R)-3-Sulfolactate => 3-Sulfopyruvate. (2R)-3-Sulfolactate + NAD+ <=> 3-Sulfopyruvate + NADH + H+ (R07136, EC 1.1.1.37). Catalysed by malate dehydrogenase: RGF97_12025.
  D-Fructose 1,6-bisphosphate => D-Fructose 6-phosphate. D-Fructose 1,6-bisphosphate + H2O <=> D-Fructose 6-phosphate + Orthophosphate (R00762, EC 3.1.3.11). Catalysed by fructose-1,6-bisphosphatase II: glpX (RGF97_10910).
  L-Serine => 5,10-Methylenetetrahydromethanopterin. L-Serine + 5,6,7,8-Tetrahydromethanopterin <=> 5,10-Methylenetetrahydromethanopterin + Glycine + H2O (R09099, EC 2.1.2.1). Catalysed by glycine hydroxymethyltransferase: glyA.
  2-Phospho-D-glycerate <=> 3-Phospho-D-glycerate (R01518, EC 5.4.2.11, 5.4.2.12). Catalysed by 2,3-bisphosphoglycerate-dependent phosphoglycerate mutase: RGF97_14705; 2,3-bisphosphoglycerate-independent phosphoglycerate mutase: gpmI (RGF97_22275).
  Dehydro coenzyme F420-0 => Coenzyme F420-0. Coenzyme F420-0 + FMN <=> Dehydro coenzyme F420-0 + Reduced FMN (R12720, EC 1.3.8.17). Catalysed by dehydro coenzyme F420 reductase / coenzyme F420-0:L-glutamate ligase / coenzyme F420-1:gamma-L-glutamate ligase: RGF97_20420.
  Formate => CO2. Formate + NAD+ <=> H+ + CO2 + NADH (R00519, EC 1.17.1.9). Catalysed by formate dehydrogenase major subunit: fdhF (RGF97_31525); formate dehydrogenase iron-sulfur subunit: RGF97_31520.
  Pyruvate => Phosphoenolpyruvate. ATP + Pyruvate + H2O <=> AMP + Phosphoenolpyruvate + Orthophosphate (R00199, EC 2.7.9.2). Catalysed by pyruvate, water dikinase: ppsA (RGF97_31605).
  S-(Hydroxymethyl)glutathione => S-Formylglutathione. S-(Hydroxymethyl)glutathione + NAD+ <=> S-Formylglutathione + NADH + H+ (R06983, EC 1.1.1.284). Catalysed by S-(hydroxymethyl)glutathione dehydrogenase / alcohol dehydrogenase: RGF97_06780, RGF97_27495.

[Modules complete in this genome]
  Serine biosynthesis, glycerate-3P => serine (M00020)
